# Toll-like receptor signaling pathway - Onychostoma macrolepis
KEGG pathway omc04620
Organism: Onychostoma macrolepis (Eukaryotes > Animals > Fishes > Cypriniformes)
The steps and any description are KEGG's general ones. This genome's genes are matched to them by orthology.
Class: Organismal Systems > Immune system

## Interactions and regulation (reference wiring, genes placed by orthology)
* Key: -> activation, -| inhibition, => induced expression, =| repressed expression, --- binding, -+- dissociation, ..> indirect effect, -/- lost interaction, ... state change.
* tlr1 --- tlr18/tlr2
* tlr18/tlr2 -> rac1b/rac1a/131520971 [RAC1]; the complex of myd88 + tollip + tirap
* rac1b/rac1a/131520971 [RAC1] -> pik3cd group (pik3cd, pik3ca, pik3cb, pik3r1, pik3r3b, pik3r2, zgc:158659)
* pik3cd group -> akt1 group (akt1, akt2, akt2l, akt3b, akt3a, 131527534 [AKT]) (indirect effect)
* akt1 group -> nfkb1/rela (indirect effect)
* nfkb1/rela => tnfa/131526386 [TNF]; il1b; il6; il12a group (il12a, zmp:0000001127, il12b2, il12ba); cxcl19/cxcl8a/131541818 [IL8]; 131534629 [CCL5]/131534790 [CCL5]
* 131539136 [TLR6] --- tlr18/tlr2
* myd88 -> fadd; the complex of irak1 + irak4
* fadd -> casp22 group (casp22, casp20, casp8, casp10)
* the complex of irak1 + irak4 -> traf6
* traf6 -> map3k7; irf5
* map3k7 -> ikbkb; map2k6; map2k4a/map2k4b/map2k7 (phosphorylation)
* ikbkb phosphorylates nfkbiab/nfkbiaa
* nfkbiab/nfkbiaa -| nfkb1/rela
* map2k4a/map2k4b/map2k7 phosphorylates mapk9 group (mapk9, mapk10, mapk8b, mapk8a)
* mapk9 group phosphorylates fosaa group (fosaa, fosab, jun, june, si:ch211-153j24.3)
* fosaa group => tnfa/131526386 [TNF]; il1b; il6; il12a group; cxcl19/cxcl8a/131541818 [IL8]; 131534629 [CCL5]/131534790 [CCL5]
* map2k6 phosphorylates mapk12a group (mapk12a, mapk12b, mapk11, mapk13, mapk14a, mapk14b, zgc:171775)
* mapk12a group -> fosaa group
* irf5 => tnfa/131526386 [TNF]; il1b; il6; il12a group; cxcl19/cxcl8a/131541818 [IL8]; 131534629 [CCL5]/131534790 [CCL5]; ifnphi1/ifnphi3
* the complex of myd88 + tirap -> traf6
* tab1 --- tab2; map3k7
* the complex of ikbkb + chuk + ikbkg -> nfkb1
* 131552009 [TLR4]/131552803 [TLR4] -> myd88
* 131527554 [TLR5] -> myd88
* ripk1l -| traf6
* map3k8 -| nfkb1
* map3k8 phosphorylates map2k1/map2k2a/map2k2b
* map2k1/map2k2a/map2k2b phosphorylates mapk3/mapk1
* mapk3/mapk1 -> fosaa group
* tlr9 -> myd88
* myd88 -> irak1
* tlr3 -> ticam1
* ticam1 -> traf3; the complex of traf6 + ripk1l
* the complex of traf6 + ripk1l -> map3k7
* traf3 -> the complex of tbk1 + ikbke
* the complex of tbk1 + ikbke -> irf7; irf3 (phosphorylation)
* irf7 => ifnphi1/ifnphi3
* irf3 => cd40; 131541342 [CXCL11]; cxcl-c13b
* tlr7/tlr8b/131546817 [TLR8] --- myd88
* irak4 --- traf6
* irak4 -> irak1 (phosphorylation)
* irak1 -> irf7 (phosphorylation)
* traf6 -> irf7 (phosphorylation)
* chuk phosphorylates irf7
* ifnphi1/ifnphi3 -> crfb2
* crfb2 -> jak1/131554000 [JAK1]; tyk2
* tyk2 -> the complex of irf9 + stat2 + stat1a
* the complex of irf9 + stat2 + stat1a => 131541342 [CXCL11]
* jak1/131554000 [JAK1] -> the complex of irf9 + stat2 + stat1a
* stat1a => cxcl-c13b

## Genes
* zgc:158659 (131532182): phosphatidylinositol 4,5-bisphosphate 3-kinase catalytic subunit alpha isoform [K00922; EC 2.7.1.153]
* pik3cd (131532482): phosphatidylinositol 4,5-bisphosphate 3-kinase catalytic subunit delta isoform [K00922; EC 2.7.1.153]
* pik3ca (131549562): phosphatidylinositol 4,5-bisphosphate 3-kinase catalytic subunit alpha isoform [K00922; EC 2.7.1.153]
* pik3cb (131554420): phosphatidylinositol 4,5-bisphosphate 3-kinase catalytic subunit beta isoform isoform X1 [K00922; EC 2.7.1.153]
* ctsk (131521346): cathepsin K [K01371; EC 3.4.22.38]
* fadd (131543697): protein FADD [K02373]
* nfkb1 (131553086): LOW QUALITY PROTEIN: nuclear factor NF-kappa-B p105 subunit [K02580]
* pik3r1 (131540458): phosphatidylinositol 3-kinase regulatory subunit alpha isoform X1 [K02649]
* pik3r3b (131541975): phosphoinositide-3-kinase, regulatory subunit 3b (gamma) isoform X1 [K02649]
* pik3r2 (131552189): phosphatidylinositol 3-kinase regulatory subunit beta [K02649]
* ripk1l (131521969): receptor-interacting serine/threonine-protein kinase 1 isoform X1 [K02861; EC 2.7.11.1]
* tnfa (131525460): tumor necrosis factor a (TNF superfamily, member 2) [K03156]
* 131526386: tumor necrosis factor-like [K03156]
* cd40 (131532705): tumor necrosis factor receptor superfamily member 5 [K03160]
* traf3 (131522734): TNF receptor-associated factor 3 isoform X1 [K03174]
* traf6 (131543819): TNF receptor-associated factor 6 [K03175; EC 2.3.2.27]
* map2k1 (131524475): dual specificity mitogen-activated protein kinase kinase 1 [K04368; EC 2.7.12.2]
* map2k2a (131530277): dual specificity mitogen-activated protein kinase kinase 2a [K04369; EC 2.7.12.2]
* map2k2b (131552281): dual specificity mitogen-activated protein kinase kinase 2b [K04369; EC 2.7.12.2]
* mapk3 (131536056): mitogen-activated protein kinase 3 [K04371; EC 2.7.11.24]
* mapk1 (131540661): mitogen-activated protein kinase 1 [K04371; EC 2.7.11.24]
* fosaa (131523270): protein c-Fos [K04379]
* fosab (131526674): v-fos FBJ murine osteosarcoma viral oncogene homolog Ab [K04379]
* si:ch211-153j24.3 (131526675): protein c-Fos isoform X1 [K04379]
* 131520971: ras-related C3 botulinum toxin substrate 1-like [K04392]
* rac1b (131536680): ras-related C3 botulinum toxin substrate 1b [K04392]
* rac1a (131551015): ras-related C3 botulinum toxin substrate 1 [K04392]
* casp22 (131540531): caspase-22 isoform X1 [K04398; EC 3.4.22.61]
* casp20 (131542287): caspase 20, apoptosis-related cysteine peptidase [K04398; EC 3.4.22.61]
* casp8 (131542296): caspase-8 [K04398; EC 3.4.22.61]
* casp10 (131547061): caspase-8 [K04398; EC 3.4.22.61]
* tab1 (131541848): TGF-beta-activated kinase 1 and MAP3K7-binding protein 1 [K04403]
* tab2 (131526712): LOW QUALITY PROTEIN: TGF-beta-activated kinase 1 and MAP3K7-binding protein 2 [K04404]
* map3k8 (131550508): mitogen-activated protein kinase kinase kinase 8 [K04415; EC 2.7.11.25]
* map3k7 (131526934): mitogen-activated protein kinase kinase kinase 7 isoform X1 [K04427; EC 2.7.11.25]
* map2k4a (131537043): dual specificity mitogen-activated protein kinase kinase 4a isoform X1 [K04430; EC 2.7.12.2]
* map2k4b (131550610): dual specificity mitogen-activated protein kinase kinase 4b isoform X1 [K04430; EC 2.7.12.2]
* map2k7 (131541690): dual specificity mitogen-activated protein kinase kinase 7 isoform X1 [K04431; EC 2.7.12.2]
* map2k6 (131551136): dual specificity mitogen-activated protein kinase kinase 6 [K04433; EC 2.7.12.2]
* mapk9 (131528511): mitogen-activated protein kinase 9 isoform X1 [K04440; EC 2.7.11.24]
* mapk10 (131528658): mitogen-activated protein kinase 10 isoform X1 [K04440; EC 2.7.11.24]
* mapk8b (131550853): mitogen-activated protein kinase 8 isoform X1 [K04440; EC 2.7.11.24]
* mapk8a (131552218): mitogen-activated protein kinase 8 isoform X1 [K04440; EC 2.7.11.24]
* mapk12a (131524817): mitogen-activated protein kinase 12 isoform X1 [K04441; EC 2.7.11.24]
* zgc:171775 (131532537): STKc_p38 domain-containing protein isoform X1 [K04441; EC 2.7.11.24]
* mapk12b (131539074): mitogen-activated protein kinase 12b [K04441; EC 2.7.11.24]
* mapk11 (131539076): mitogen-activated protein kinase 11 [K04441; EC 2.7.11.24]
* mapk13 (131545795): mitogen-activated protein kinase 13 isoform X1 [K04441; EC 2.7.11.24]
* mapk14a (131546272): mitogen-activated protein kinase 14A isoform X1 [K04441; EC 2.7.11.24]
* mapk14b (131549668): mitogen-activated protein kinase 14B isoform X1 [K04441; EC 2.7.11.24]
* jun (131527636): transcription factor AP-1 [K04448]
* june (131540839): junE proto-oncogene, AP-1 transcription factor subunit [K04448]
* akt1 (131523076): RAC-alpha serine/threonine-protein kinase [K04456; EC 2.7.11.1]
* akt2 (131524297): RAC-beta serine/threonine-protein kinase [K04456; EC 2.7.11.1]
* 131527534: RAC-alpha serine/threonine-protein kinase-like isoform X1 [K04456; EC 2.7.11.1]
* akt2l (131548207): v-akt murine thymoma viral oncogene homolog 2, like [K04456; EC 2.7.11.1]
* akt3b (131548459): RAC-gamma serine/threonine-protein kinase [K04456; EC 2.7.11.1]
* akt3a (131552423): RAC-gamma serine/threonine-protein kinase isoform X1 [K04456; EC 2.7.11.1]
* chuk (131552635): inhibitor of nuclear factor kappa-B kinase subunit alpha [K04467; EC 2.7.11.10]
* il1b (131548225): interleukin-1 beta [K04519]
* irf9 (131550937): interferon regulatory factor 9 [K04693]
* myd88 (131533057): myeloid differentiation primary response protein MyD88 [K04729]
* irak1 (131546124): interleukin-1 receptor-associated kinase 1 isoform X1 [K04730; EC 2.7.11.1]
* irak4 (131534196): LOW QUALITY PROTEIN: interleukin-1 receptor-associated kinase 4 [K04733; EC 2.7.11.1]
* nfkbiab (131523729): nuclear factor of kappa light polypeptide gene enhancer in B-cells inhibitor, alpha b [K04734]
* nfkbiaa (131527013): nuclear factor of kappa light polypeptide gene enhancer in B-cells inhibitor, alpha a [K04734]
* rela (131543637): transcription factor p65 [K04735]
* crfb2 (131546718): interferon receptor 2 [K05131]
* tlr1 (131553222): toll-like receptor 1 [K05398]
* tlr3 (131548997): toll-like receptor 3 [K05401]
* tollip (131544694): toll-interacting protein [K05402]
* tirap (131524900): toll-interleukin 1 receptor (TIR) domain-containing adaptor protein [K05403]
* tlr7 (131546816): toll-like receptor 7 [K05404]
* il6 (131525177): interleukin 6 [K05405]
* il12a (131520808): interleukin-12 subunit alpha [K05406]
* zmp:0000001127 (131521563): uncharacterized protein zmp:0000001127 [K05406]
* tbk1 (131539244): serine/threonine-protein kinase TBK1 isoform X1 [K05410; EC 2.7.11.10]
* irf3 (131551463): interferon regulatory factor 3 [K05411]
* ifnphi1 (131537137): interferon phi 1 [K05414]
* ifnphi3 (131537782): interferon phi 3 [K05414]
* cxcl-c13b (131552158): C-X-C motif chemokine 9 [K05416]
* il12b2 (131524419): interleukin-12 subunit beta isoform X1 [K05425]
* il12ba (131552864): interleukin 12Ba isoform X1 [K05425]
* ticam1 (131530314): toll-like receptor adapter molecule 1 [K05842]
* ikbkb (131545292): inhibitor of nuclear factor kappa-B kinase subunit beta [K07209; EC 2.7.11.10]
* ikbkg (131532646): NF-kappa-B essential modulator isoform X1 [K07210]
* ikbke (131549114): inhibitor of nuclear factor kappa-B kinase subunit epsilon isoform X1 [K07211; EC 2.7.11.10]
* irf5 (131538879): interferon regulatory factor 5 [K09446]
* irf7 (131534161): interferon regulatory factor 7 isoform X1 [K09447]
* 131541818: interleukin-8-like [K10030]
* cxcl19 (131544847): C-X-C motif chemokine 19 [K10030]
* cxcl8a (131552269): interleukin-8 [K10030]
* tlr18 (131521342): toll-like receptor 18 isoform X1 [K10159]
* tlr2 (131549258): toll-like receptor 2 [K10159]
* 131552009: toll-like receptor 4 isoform X1 [K10160]
* 131552803: toll-like receptor 4 isoform X1 [K10160]
* tlr9 (131545605): toll-like receptor 9 [K10161]
* 131527554: toll-like receptor 5 isoform X1 [K10168]
* 131539136: toll-like receptor 1 isoform X1 [K10169]
* 131546817: toll-like receptor 8 [K10170]
* tlr8b (131548013): LOW QUALITY PROTEIN: toll-like receptor 8b [K10170]
* jak1 (131542390): tyrosine-protein kinase JAK1 [K11217; EC 2.7.10.2]
* 131554000: tyrosine-protein kinase JAK1-like [K11217; EC 2.7.10.2]
* tyk2 (131537154): non-receptor tyrosine-protein kinase TYK2 [K11219; EC 2.7.10.2]
* stat1a (131531449): signal transducer and activator of transcription 1 [K11220]
* stat2 (131542395): signal transducer and activator of transcription 2 [K11221]
* 131534629: C-C motif chemokine 22-like [K12499]
* 131534790: eotaxin-like [K12499]
* 131541342: C-X-C motif chemokine 11-6-like [K12672]
